Pentose phosphate pathway in Teichococcus aestuarii

Class: Carbohydrate degradation. Proteins placed by automatic annotation (unreviewed entries).

Sub-pathway: D-glyceraldehyde 3-phosphate and beta-D-fructose 6-phosphate from D-ribose 5-phosphate and D-xylulose 5-phosphate (non-oxidative stage)
Step 2 of 3: transaldolase (EC 2.2.1.2). Genes: fsa (CR165_07270, A0A2U1V753)
  D-sedoheptulose 7-phosphate + D-glyceraldehyde 3-phosphate = D-erythrose 4-phosphate + beta-D-fructose 6-phosphate [RHEA:17053]

Sub-pathway: D-ribulose 5-phosphate from D-glucose 6-phosphate (oxidative stage)
Step 1 of 3: glucose-6-phosphate dehydrogenase (NADP(+)) (EC 1.1.1.49); glucose-6-phosphate dehydrogenase [NAD(P)(+)] (EC 1.1.1.363). Genes: zwf (CR165_16930, A0A2U1V1C7)
  D-glucose 6-phosphate + NADP(+) = 6-phospho-D-glucono-1,5-lactone + NADPH + H(+) [RHEA:15841]
